Organism: Pyrus ussuriensis x Pyrus communis. Proteins placed by automatic annotation (unreviewed entries).

Sub-pathway: allantoate from (S)-allantoin
Step 1 of 1: allantoinase (EC 3.5.2.5). Genes: D8674_002199 (A0A5N5FSE9), D8674_027911 (A0A5N5IDM5)
  (S)-allantoin + H2O = allantoate + H(+) [RHEA:17029]

Pathway: (S)-allantoin degradation (nitrogen metabolism) in Pyrus ussuriensis x Pyrus communis.
